Organism: Chenopodium quinoa
Source: MapMan bin assignment (MapMan store resource 546)

Genes assigned to this bin (2):
- aur62012674-ra
- aur62021982-ra

MapMan bin: Nucleotide metabolism > purines > GMP biosynthesis > AMP deaminase activities > N6-methylated-AMP deaminase (MAPDA/ADAL)
Identifier: 6.1.2.1.2
Parent bin: Nucleotide metabolism > purines > GMP biosynthesis > AMP deaminase activities
